Pathway: Lysine degradation - Aquipseudomonas campi
KEGG pathway pcam00310
Organism: Aquipseudomonas campi (Prokaryotes > Bacteria > other Gammaproteobacteria > Aquipseudomonas)
Derived from the reference map by orthology, which does not show that the pathway is active here.
Class: Metabolism > Amino acid metabolism

## Lysine degradation, bacteria, L-lysine => glutarate => succinate/acetyl-CoA (module M00957, partly present)
1. L-Lysine => 5-Aminopentanamide. Reaction R00449. No gene is listed for this step.
2. 5-Aminopentanamide => 5-Aminopentanoate. Reaction R02273. No gene is listed for this step.
3. 5-Aminopentanoate <=> 5-Oxopentanoate. 5-Aminopentanoate + 2-Oxoglutarate <=> 5-Oxopentanoate + L-Glutamate (R02274, EC 2.6.1.48). Catalysed by 5-aminovalerate/4-aminobutyrate aminotransferase: gabT (HNE05_17175).
4. 5-Oxopentanoate <=> Glutarate. 5-Oxopentanoate + NAD+ + H2O <=> Glutarate + NADH + H+ (R02401, EC 1.2.1.20). Catalysed by succinate-semialdehyde dehydrogenase / glutarate-semialdehyde dehydrogenase: gabD (HNE05_17180).
5. Glutarate + 2-Oxoglutarate => (S)-2-Hydroxyglutarate + Succinate. Reaction R12216. No gene is listed for this step.
6. (S)-2-Hydroxyglutarate => 2-Oxoglutarate. Reaction R12217. No gene is listed for this step.
7. From the product of step 4: Glutarate => Glutaryl-CoA. Glutarate + Succinyl-CoA <=> Glutaryl-CoA + Succinate (R13035, EC 2.8.3.-). Catalysed by glutaryl-CoA transferase: HNE05_17255.
8. Glutaryl-CoA => Crotonoyl-CoA. Glutaryl-CoA + Electron-transferring flavoprotein <=> Crotonoyl-CoA + Reduced electron-transferring flavoprotein + CO2 (R02488, EC 1.3.8.6). Catalysed by glutaryl-CoA dehydrogenase: HNE05_17260.
9. Crotonoyl-CoA => (S)-3-Hydroxybutanoyl-CoA. (S)-3-Hydroxybutanoyl-CoA <=> Crotonoyl-CoA + H2O (R03026, EC 4.2.1.17). Catalysed by 3-hydroxyacyl-CoA dehydrogenase / enoyl-CoA hydratase / 3-hydroxybutyryl-CoA epimerase: HNE05_09605; 3-hydroxyacyl-CoA dehydrogenase / enoyl-CoA hydratase / 3-hydroxybutyryl-CoA epimerase / enoyl-CoA isomerase: fadB (HNE05_05530).
10. (S)-3-Hydroxybutanoyl-CoA <=> Acetoacetyl-CoA. (S)-3-Hydroxybutanoyl-CoA + NAD+ <=> Acetoacetyl-CoA + NADH + H+ (R01975, EC 1.1.1.35). Catalysed by 3-hydroxyacyl-CoA dehydrogenase / enoyl-CoA hydratase / 3-hydroxybutyryl-CoA epimerase: HNE05_09605; 3-hydroxyacyl-CoA dehydrogenase / enoyl-CoA hydratase / 3-hydroxybutyryl-CoA epimerase / enoyl-CoA isomerase: fadB.
11. Acetoacetyl-CoA => Acetyl-CoA. 2 Acetyl-CoA <=> CoA + Acetoacetyl-CoA (R00238, EC 2.3.1.9). Catalysed by acetyl-CoA C-acetyltransferase: HNE05_13210, HNE05_15000, HNE05_03385, HNE05_09105, HNE05_09610.

## Further reactions
  L-Lysine <=> D-Lysine (R00460, EC 5.1.1.10). Catalysed by amino-acid racemase: HNE05_12585.
  Delta1-Piperideine-2-carboxylate => L-Pipecolate. L-Pipecolate + NADP+ <=> Delta1-Piperideine-2-carboxylate + NADPH + H+ (R02203, EC 1.5.1.21). Catalysed by delta1-piperideine-2-carboxylate reductase: HNE05_17005.
  [Dihydrolipoyllysine-residue succinyltransferase] S-glutaryldihydrolipoyllysine => Glutaryl-CoA. Glutaryl-CoA + Enzyme N6-(dihydrolipoyl)lysine <=> CoA + [Dihydrolipoyllysine-residue succinyltransferase] S-glutaryldihydrolipoyllysine (R02571, EC 2.3.1.61). Catalysed by 2-oxoglutarate dehydrogenase E2 component (dihydrolipoamide succinyltransferase): odhB (HNE05_07260).
  Enzyme N6-(dihydrolipoyl)lysine => Enzyme N6-(lipoyl)lysine. Enzyme N6-(dihydrolipoyl)lysine + NAD+ <=> Enzyme N6-(lipoyl)lysine + NADH + H+ (R07618, EC 1.8.1.4). Catalysed by dihydrolipoyl dehydrogenase: lpdA (HNE05_04205), lpdA (HNE05_07265), lpdA (HNE05_08995).
